Pathway: beta-Alanine metabolism - Thalassomonas actiniarum
KEGG pathway tact00410
Organism: Thalassomonas actiniarum (Prokaryotes > Bacteria > other Gammaproteobacteria > Thalassomonas)
Projected from a reference pathway through KEGG orthologs, so not all of it need apply to this organism.
Class: Metabolism > Metabolism of other amino acids

Reactions:
  Propanoyl-CoA <=> Propenoyl-CoA. Electron-transferring flavoprotein + Propanoyl-CoA <=> Reduced electron-transferring flavoprotein + Propenoyl-CoA (R04432, EC 1.3.8.1). Catalysed by butyryl-CoA dehydrogenase: SG35_004145.
  Propenoyl-CoA <=> 3-Hydroxypropionyl-CoA. 3-Hydroxypropionyl-CoA <=> Propenoyl-CoA + H2O (R03045, EC 4.2.1.17). Catalysed by 3-hydroxyacyl-CoA dehydrogenase / enoyl-CoA hydratase / 3-hydroxybutyryl-CoA epimerase: fadJ (SG35_008020), SG35_009110; 3-hydroxyacyl-CoA dehydrogenase / enoyl-CoA hydratase / 3-hydroxybutyryl-CoA epimerase / enoyl-CoA isomerase: fadB (SG35_024055).
  3-Oxopropanoate => Acetyl-CoA. 3-Oxopropanoate + CoA + NAD+ <=> Acetyl-CoA + CO2 + NADH + H+ (R00705, EC 1.2.1.18, 1.2.1.27). Catalysed by malonate-semialdehyde dehydrogenase (acetylating) / methylmalonate-semialdehyde dehydrogenase: SG35_021185.
  3-Oxopropanoate => Acetyl-CoA. 3-Oxopropanoate + CoA + NADP+ <=> Acetyl-CoA + CO2 + NADPH + H+ (R00706, EC 1.2.1.18). Catalysed by malonate-semialdehyde dehydrogenase (acetylating) / methylmalonate-semialdehyde dehydrogenase: SG35_021185.
  beta-Alanine => Pantothenate. ATP + (R)-Pantoate + beta-Alanine <=> AMP + Diphosphate + Pantothenate (R02473, EC 6.3.2.1). Catalysed by pantoate--beta-alanine ligase: SG35_023625.
